RNA biosynthesis > RNA polymerase II-dependent transcription > transcription co-activation > MEDIATOR complex
Lupinus albus, MapMan bin assignment (PLAZA 5.0)

Identifier: 15.3.4.4
Parent bin: RNA biosynthesis > RNA polymerase II-dependent transcription > transcription co-activation
Child terms with annotated genes: RNA biosynthesis > RNA polymerase II-dependent transcription > transcription co-activation > MEDIATOR complex > head module (12); RNA biosynthesis > RNA polymerase II-dependent transcription > transcription co-activation > MEDIATOR complex > middle module (8); RNA biosynthesis > RNA polymerase II-dependent transcription > transcription co-activation > MEDIATOR complex > tail module (21); RNA biosynthesis > RNA polymerase II-dependent transcription > transcription co-activation > MEDIATOR complex > regulatory kinase module (8); RNA biosynthesis > RNA polymerase II-dependent transcription > transcription co-activation > MEDIATOR complex > other components (8)

RNA biosynthesis > RNA polymerase II-dependent transcription > transcription co-activation > MEDIATOR complex > head module (12):
- Lalb_Chr01g0013231
- Lalb_Chr01g0015641
- Lalb_Chr03g0036381
- Lalb_Chr04g0254561
- Lalb_Chr04g0257231
- Lalb_Chr07g0178861
- Lalb_Chr07g0181101
- Lalb_Chr10g0100241
- Lalb_Chr13g0294071
- Lalb_Chr15g0083931
- Lalb_Chr17g0342311
- Lalb_Chr23g0273681

RNA biosynthesis > RNA polymerase II-dependent transcription > transcription co-activation > MEDIATOR complex > middle module (8):
- Lalb_Chr05g0229841
- Lalb_Chr12g0205381
- Lalb_Chr13g0294931
- Lalb_Chr17g0338691
- Lalb_Chr19g0125421
- Lalb_Chr23g0277751
- Lalb_Chr24g0402981
- Lalb_Chr25g0280741

RNA biosynthesis > RNA polymerase II-dependent transcription > transcription co-activation > MEDIATOR complex > tail module (21):
Lalb_Chr04g0259531, Lalb_Chr20g0107751, Lalb_Chr23g0265461, Lalb_Chr18g0056021, Lalb_Chr01g0012231, Lalb_Chr20g0118371, Lalb_Chr24g0395381, Lalb_Chr18g0056041, Lalb_Chr04g0262271, Lalb_Chr20g0111381, Lalb_Chr25g0279141, Lalb_Chr01g0007501, Lalb_Chr20g0121981, Lalb_Chr18g0056031, Lalb_Chr16g0387721, Lalb_Chr13g0290691, Lalb_Chr19g0138591, Lalb_Chr04g0262241, Lalb_Chr06g0176771, Lalb_Chr09g0327601, Lalb_Chr19g0132841

RNA biosynthesis > RNA polymerase II-dependent transcription > transcription co-activation > MEDIATOR complex > regulatory kinase module (8):
- Lalb_Chr01g0022191
- Lalb_Chr04g0256941
- Lalb_Chr08g0238011
- Lalb_Chr10g0096951
- Lalb_Chr11g0068711
- Lalb_Chr17g0339611
- Lalb_Chr19g0125891
- Lalb_Chr23g0278471

RNA biosynthesis > RNA polymerase II-dependent transcription > transcription co-activation > MEDIATOR complex > other components (8):
- Lalb_Chr16g0380641
- Lalb_Chr10g0099841
- Lalb_Chr24g0400441
- Lalb_Chr17g0341951
- Lalb_Chr02g0156621
- Lalb_Chr14g0365651
- Lalb_Chr14g0371321
- Lalb_Chr22g0357761
